LPS lipid A biosynthesis in Microbulbifer thermotolerans

Class: Bacterial outer membrane biogenesis. Proteins placed by automatic annotation (unreviewed entries).

Member: glucosamine-1-phosphate N-acetyltransferase (EC 2.3.1.157); UDP-N-acetylglucosamine diphosphorylase (EC 2.7.7.23). Genes: glmU (A3224_16190, A0A143HRM5)
  alpha-D-glucosamine 1-phosphate + acetyl-CoA = N-acetyl-alpha-D-glucosamine 1-phosphate + CoA + H(+) [RHEA:13725]
  N-acetyl-alpha-D-glucosamine 1-phosphate + UTP + H(+) = UDP-N-acetyl-alpha-D-glucosamine + diphosphate [RHEA:13509]
Member: UDP-3-O-(3-hydroxymyristoyl)glucosamine N-acyltransferase (EC 2.3.1.191). Genes: lpxD (A3224_06180, A0A143HL59)
  a UDP-3-O-[(3R)-3-hydroxyacyl]-alpha-D-glucosamine + a (3R)-hydroxyacyl-[ACP] = a UDP-2-N,3-O-bis[(3R)-3-hydroxyacyl]-alpha-D-glucosamine + holo-[ACP] + H(+) [RHEA:53836]
Member: lipid-A-disaccharide synthase (EC 2.4.1.182). Genes: lpxB (A3224_06195, A0A143HKH5)
  a lipid X + a UDP-2-N,3-O-bis[(3R)-3-hydroxyacyl]-alpha-D-glucosamine = a lipid A disaccharide + UDP + H(+) [RHEA:67828]
